Organism: Mucuna pruriens. Proteins placed by automatic annotation (unreviewed entries).

Member: ribonucleoside-diphosphate reductase (EC 1.17.4.1). Genes: RNR1 (CR513_23904, A0A371GTC3)
  a 2'-deoxyribonucleoside 5'-diphosphate + [thioredoxin]-disulfide + H2O = a ribonucleoside 5'-diphosphate + [thioredoxin]-dithiol [RHEA:23252]

Pathway: DNA replication (genetic information processing) in Mucuna pruriens.
